Citric Acid Cycle in Allofustis seminis DSM 15817
Subsystem of EMBL GEMs Allofustis seminis DSM 15817, a genome-scale metabolic model of Allofustis seminis DSM 15817. It holds 3 reactions.
The model file names no subsystems; reactions are grouped by the subsystem or pathway that their identifiers have in BiGG, VMH, KEGG or MetaCyc, so a group may be only a fragment of its pathway.

1. Fumarase (FUM), EC 4.2.1.2
   Fumarate + H2O <=> L-Malate  (cytosol)

2. Malate dehydrogenase (ubiquinone 8 as acceptor) (MDH2)
   L-Malate + Ubiquinone-8 => Oxaloacetate + Ubiquinol-8  (cytosol)

3. Succinyl-CoA synthetase (ADP-forming) (SUCOAS), EC 6.2.1.5
   ATP + CoA + Succinate <=> ADP + Phosphate + Succinyl-CoA  (cytosol)